Lipoprotein biosynthesis (diacylglyceryl transfer) in Paenactinomyces guangxiensis

Class: Protein modification. Proteins placed by automatic annotation (unreviewed entries).

Member: phosphatidylglycerol--prolipoprotein diacylglyceryl transferase (EC 2.5.1.145). Genes: lgt (H1191_13420, A0A7W2A937)
  L-cysteinyl-[prolipoprotein] + a 1,2-diacyl-sn-glycero-3-phospho-(1'-sn-glycerol) = an S-1,2-diacyl-sn-glyceryl-L-cysteinyl-[prolipoprotein] + sn-glycerol 1-phosphate + H(+) [RHEA:56712]
